(S)-allantoin degradation in Bacterioplanes sanyensis

Class: Nitrogen metabolism. Proteins placed by automatic annotation (unreviewed entries).

Sub-pathway: (S)-ureidoglycolate from allantoate (aminidohydrolase route)
Step 1 of 1: allantoicase (EC 3.5.3.4). Genes: alc (CHH28_01055, A0A222FE38)
  allantoate + H2O = (S)-ureidoglycolate + urea [RHEA:11016]
